ZNF627: predicted functional interactions
Reactome functional interaction network. Organism: Homo sapiens.

- ZNF627 has a predicted functional interaction (classifier score) with SALL2 (0.89), VEZF1 (0.89), ZBTB11 (0.91), ZBTB24 (0.89), ZBTB40 (0.89), ZBTB7B (0.89), ZFAT (0.88), ZFP3 (0.88), ZFP41 (0.89), ZFP57 (0.89), ZFP69 (0.89), ZFP69B (0.89), ZFP92 (0.89), ZIK1 (0.88), ZIM3 (0.88), ZKSCAN4 (0.88), ZKSCAN7 (0.88), ZNF10 (0.89), ZNF100 (0.91), ZNF114 (0.89), ZNF12 (0.89), ZNF124 (0.90), ZNF132 (0.88), ZNF136 (0.88), ZNF141 (0.89), ZNF142 (0.89), ZNF155 (0.88), ZNF160 (0.89), ZNF169 (0.91), ZNF17 (0.88), ZNF175 (0.88), ZNF180 (0.89), ZNF181 (0.89), ZNF184 (0.88), ZNF221 (0.89), ZNF222 (0.89), ZNF223 (0.91), ZNF233 (0.91), ZNF235 (0.88), ZNF248 (0.88), ZNF25 (0.89), ZNF256 (0.91), ZNF26 (0.89), ZNF260 (0.88), ZNF264 (0.89), ZNF266 (0.89), ZNF273 (0.91), ZNF284 (0.88), ZNF285 (0.89), ZNF30 (0.88), ZNF300 (0.89), ZNF302 (0.89), ZNF304 (0.90), ZNF317 (0.89), ZNF319 (0.89), ZNF320 (0.88), ZNF324 (0.89), ZNF324B (0.88), ZNF333 (0.90), ZNF337 (0.89), ZNF34 (0.91), ZNF341 (0.89), ZNF343 (0.89), ZNF347 (0.89), ZNF35 (0.88), ZNF358 (0.89), ZNF362 (0.89), ZNF37A (0.90), ZNF382 (0.89), ZNF383 (0.88), ZNF398 (0.89), ZNF404 (0.89), ZNF408 (0.89), ZNF410 (0.89), ZNF415 (0.89), ZNF416 (0.88), ZNF417 (0.88), ZNF418 (0.91), ZNF419 (0.88), ZNF420 (0.90), ZNF425 (0.89), ZNF426 (0.90), ZNF430 (0.88), ZNF431 (0.89), ZNF433 (0.88), ZNF436 (0.89), ZNF439 (0.89), ZNF440 (0.91), ZNF441 (0.88), ZNF443 (0.91), ZNF460 (0.89), ZNF467 (0.89), ZNF468 (0.89), ZNF473 (0.89), ZNF479 (0.89), ZNF48 (0.89), ZNF480 (0.88), ZNF486 (0.92), ZNF490 (0.91), ZNF491 (0.89), ZNF492 (0.89), ZNF502 (0.89), ZNF506 (0.88), ZNF519 (0.89), ZNF527 (0.89), ZNF528 (0.88), ZNF529 (0.91), ZNF530 (0.89), ZNF534 (0.88), ZNF540 (0.88), ZNF543 (0.88), ZNF544 (0.89), ZNF547 (0.89), ZNF548 (0.91), ZNF549 (0.91), ZNF550 (0.91), ZNF551 (0.89), ZNF552 (0.89), ZNF554 (0.91), ZNF555 (0.88), ZNF556 (0.89), ZNF557 (0.88), ZNF558 (0.90), ZNF559 (0.91), ZNF560 (0.89), ZNF561 (0.90), ZNF562 (0.89), ZNF564 (0.91), ZNF565 (0.89), ZNF566 (0.91), ZNF569 (0.89), ZNF570 (0.89), ZNF578 (0.89), ZNF582 (0.89), ZNF583 (0.91), ZNF584 (0.91), ZNF586 (0.88), ZNF587 (0.89), ZNF594 (0.89), ZNF596 (0.89), ZNF599 (0.89), ZNF607 (0.91), ZNF610 (0.88), ZNF614 (0.89), ZNF619 (0.88), ZNF620 (0.89), ZNF624 (0.88), ZNF626 (0.88), ZNF644 (0.88), ZNF646 (0.89).
- ZNF627 has a predicted functional interaction (classifier score) with ZNF648 (0.89), ZNF649 (0.89), ZNF660 (0.89), ZNF664 (0.91), ZNF669 (0.89), ZNF670 (0.91), ZNF671 (0.88), ZNF674 (0.89), ZNF676 (0.89), ZNF679 (0.89), ZNF680 (0.88), ZNF682 (0.91), ZNF684 (0.91), ZNF687 (0.89), ZNF689 (0.91), ZNF69 (0.89), ZNF692 (0.89), ZNF699 (0.89), ZNF70 (0.89), ZNF701 (0.89), ZNF705A (0.89), ZNF705G (0.89), ZNF707 (0.89), ZNF713 (0.89), ZNF714 (0.89), ZNF716 (0.91), ZNF718 (0.89), ZNF730 (0.89), ZNF732 (0.89), ZNF736 (0.89), ZNF737 (0.88), ZNF749 (0.89), ZNF75A (0.89), ZNF761 (0.89), ZNF764 (0.89), ZNF765 (0.89), ZNF766 (0.90), ZNF768 (0.88), ZNF77 (0.91), ZNF771 (0.89), ZNF772 (0.88), ZNF773 (0.91), ZNF774 (0.91), ZNF775 (0.88), ZNF776 (0.88), ZNF777 (0.89), ZNF778 (0.89), ZNF785 (0.88), ZNF786 (0.89), ZNF79 (0.91), ZNF791 (0.92), ZNF792 (0.89), ZNF793 (0.89), ZNF799 (0.88), ZNF8 (0.88), ZNF80 (0.89), ZNF805 (0.89), ZNF81 (0.88), ZNF813 (0.89), ZNF823 (0.90), ZNF837 (0.91), ZNF844 (0.88), ZNF846 (0.89), ZNF860 (0.89), ZNF875 (0.88), ZNF891 (0.89), ZNF98 (0.89).